Pathway: Glycolysis / Gluconeogenesis - Neptunomonas phycophila Scap09
KEGG pathway nphy00010
Organism: Neptunomonas phycophila Scap09 (Prokaryotes > Bacteria > other Gammaproteobacteria > Oceanospirillales)
Derived from the reference map by orthology, which does not show that the pathway is active here.
Only part of this genome's gene assignments is listed here.
Class: Metabolism > Carbohydrate metabolism

## Reactions
  Phosphoenolpyruvate => Pyruvate. ATP + Pyruvate <=> ADP + Phosphoenolpyruvate (R00200, EC 2.7.1.40). Catalysed by pyruvate kinase: pyk (FLM49_10380), pyk (FLM49_16415).
  Acetate => Acetyl-CoA. ATP + Acetate + CoA <=> AMP + Diphosphate + Acetyl-CoA (R00235, EC 6.2.1.1). Catalysed by acetyl-CoA synthetase: acs (FLM49_03290).
